A KEGG organism pathway
Organism: Aminobacterium sp. MB27-C1 (Prokaryotes > Bacteria > Synergistota > Aminobacterium)
Projected from a reference pathway through KEGG orthologs, so not all of it need apply to this organism.

Genes
- RBH88_07310: DHH family phosphoesterase [K07462; EC 3.1.-.-]
- ssb (RBH88_02755): single-stranded DNA-binding protein [K03111]
- recF (RBH88_11015): DNA replication and repair protein RecF [K03629]
- recO (RBH88_06380): DNA repair protein RecO [K03584]
- recR (RBH88_05230): recombination mediator RecR [K06187]
- recA (RBH88_08575): recombinase RecA [K03553]
- polA (RBH88_03915): DNA polymerase I [K02335; EC 2.7.7.7]
- ruvA (RBH88_05740): Holliday junction branch migration protein RuvA [K03550]
- ruvB (RBH88_05745): Holliday junction branch migration DNA helicase RuvB [K03551; EC 5.6.2.4]
- ruvC (RBH88_05735): crossover junction endodeoxyribonuclease RuvC [K01159; EC 3.1.21.10]
- recG (RBH88_02830): ATP-dependent DNA helicase RecG [K03655; EC 5.6.2.4]
- dnaE (RBH88_06515): DNA polymerase III subunit alpha [K02337; EC 2.7.7.7]
- dnaN (RBH88_11020): DNA polymerase III subunit beta [K02338; EC 2.7.7.7]
- dnaX (RBH88_06520): DNA polymerase III subunit gamma/tau [K02343; EC 2.7.7.7]
- RBH88_04720: prephenate dehydrogenase [K04066; EC 5.6.2.4]

Name of this pathway: Homologous recombination - Aminobacterium sp. MB27-C1
KEGG pathway amiz03440
Class: Genetic Information Processing > Replication and repair

Homologous recombination (HR) is essential for the accurate repair of DNA double-strand breaks (DSBs), potentially lethal lesions. HR takes place in the late S-G2 phase of the cell cycle and involves the generation of a single-stranded region of DNA, followed by strand invasion, formation of a Holliday junction, DNA synthesis using the intact strand as a template, branch migration and resolution. It is investigated that RecA/Rad51 family proteins play a central role. The breast cancer susceptibility protein Brca2 and the RecQ helicase BLM (Bloom syndrome mutated) are tumor suppressors that maintain genome integrity, at least in part, through HR.
